# Vitamin B6 metabolism - Diospyros lotus (date-plum)
KEGG pathway dlt00750
Organism: Diospyros lotus (date-plum) (Eukaryotes > Plants > Eudicots > Ebony family)
Genes are placed on KEGG's reference pathway by orthology. The organism may not use every step.
Only part of this genome's gene assignments is listed here.
Class: Metabolism > Metabolism of cofactors and vitamins

Reactions:
  2-Oxo-3-hydroxy-4-phosphobutanoate <=> O-Phospho-4-hydroxy-L-threonine. O-Phospho-4-hydroxy-L-threonine + 2-Oxoglutarate <=> 2-Oxo-3-hydroxy-4-phosphobutanoate + L-Glutamate (R05085, EC 2.6.1.52). Catalysed by phosphoserine aminotransferase: 127804274.
  Pyridoxine phosphate => Pyridoxal phosphate. Pyridoxine phosphate + Oxygen <=> Hydrogen peroxide + Pyridoxal phosphate (R00278, EC 1.4.3.5). Catalysed by pyridoxamine 5'-phosphate oxidase: 127807451; pyridoxal 5'-phosphate synthase / NAD(P)H-hydrate epimerase: 127799536.
  D-Ribose 5-phosphate + D-Glyceraldehyde 3-phosphate + L-Glutamine => Pyridoxal phosphate. D-Ribose 5-phosphate + D-Glyceraldehyde 3-phosphate + L-Glutamine <=> Pyridoxal phosphate + L-Glutamate + 3 H2O + Orthophosphate (R10089, EC 4.3.3.6). Catalysed by pyridoxal 5'-phosphate synthase pdxS subunit: 127791216, 127791420; pyridoxal 5'-phosphate synthase pdxT subunit: 127798087.
  O-Phospho-4-hydroxy-L-threonine => 4-Hydroxy-L-threonine. O-Phospho-4-hydroxy-L-threonine + H2O <=> 4-Hydroxy-L-threonine + Orthophosphate (R05086, EC 4.2.3.1). Catalysed by threonine synthase: 127795979.
  Pyridoxine <=> Pyridoxal. Pyridoxine + NADP+ <=> Pyridoxal + NADPH + H+ (R01708, EC 1.1.1.65). Catalysed by pyridoxine 4-dehydrogenase: 127788641.
  Pyridoxal => Pyridoxal phosphate. ATP + Pyridoxal <=> ADP + Pyridoxal phosphate (R00174, EC 2.7.1.35). Catalysed by pyridoxine kinase: 127809657.
  Pyridoxine <=> Pyridoxal. Pyridoxine + Oxygen <=> Pyridoxal + Hydrogen peroxide (R01711, EC 1.4.3.5). Catalysed by pyridoxamine 5'-phosphate oxidase: 127807451; pyridoxal 5'-phosphate synthase / NAD(P)H-hydrate epimerase: 127799536.
  Pyridoxine => Pyridoxine phosphate. ATP + Pyridoxine <=> ADP + Pyridoxine phosphate (R01909, EC 2.7.1.35). Catalysed by pyridoxine kinase: 127809657.
  Pyridoxamine phosphate => Pyridoxal phosphate. Pyridoxamine phosphate + H2O + Oxygen <=> Pyridoxal phosphate + Ammonia + Hydrogen peroxide (R00277, EC 1.4.3.5). Catalysed by pyridoxamine 5'-phosphate oxidase: 127807451; pyridoxal 5'-phosphate synthase / NAD(P)H-hydrate epimerase: 127799536.
  Pyridoxamine <=> Pyridoxal. Pyridoxamine + H2O + Oxygen <=> Pyridoxal + Ammonia + Hydrogen peroxide (R01710, EC 1.4.3.5). Catalysed by pyridoxamine 5'-phosphate oxidase: 127807451; pyridoxal 5'-phosphate synthase / NAD(P)H-hydrate epimerase: 127799536.
  Pyridoxamine => Pyridoxamine phosphate. ATP + Pyridoxamine <=> ADP + Pyridoxamine phosphate (R02493, EC 2.7.1.35). Catalysed by pyridoxine kinase: 127809657.

Modules complete in this genome:
  Pyridoxal phosphate biosynthesis, R5P + glyceraldehyde-3P + glutamine => pyridoxal-P (M00916)
